Nicotinate and nicotinamide metabolism - Chryseolinea soli
KEGG pathway chk00760
Organism: Chryseolinea soli (Prokaryotes > Bacteria > Bacteroidota > Chryseolinea)
Derived from the reference map by orthology, which does not show that the pathway is active here.
Class: Metabolism > Metabolism of cofactors and vitamins

[NAD biosynthesis, aspartate => quinolinate => NAD (module M00115, partly present)]
(1) L-Aspartate => Iminoaspartate. Reaction R00481 or R07410 or R07407. No gene is listed for this step.
(2) Iminoaspartate => Quinolinate. Reaction R04292. No gene is listed for this step.
(3) Quinolinate => Nicotinate D-ribonucleotide. Nicotinate D-ribonucleotide + Diphosphate + CO2 <=> Quinolinate + 5-Phospho-alpha-D-ribose 1-diphosphate (R03348, EC 2.4.2.19). Catalysed by nicotinate-nucleotide pyrophosphorylase (carboxylating): nadC (D4L85_08825).
(4) Nicotinate D-ribonucleotide <=> Deamino-NAD+. ATP + Nicotinate D-ribonucleotide <=> Diphosphate + Deamino-NAD+ (R03005, EC 2.7.7.1, 2.7.7.18). Catalysed by nicotinate-nucleotide adenylyltransferase: D4L85_10780; HTH-type transcriptional regulator, transcriptional repressor of NAD biosynthesis genes: D4L85_06680; bifunctional NMN adenylyltransferase/nudix hydrolase: D4L85_07585.
(5) Deamino-NAD+ => NAD+. ATP + Deamino-NAD+ + L-Glutamine + H2O <=> AMP + Diphosphate + NAD+ + L-Glutamate (R00257, EC 6.3.5.1). Catalysed by NAD+ synthase (glutamine-hydrolysing): D4L85_31275.

[Further reactions]
* Succinate semialdehyde => Succinate. Succinate semialdehyde + NAD+ + H2O <=> Succinate + NADH + H+ (R00713, EC 1.2.1.16). Catalysed by succinate-semialdehyde dehydrogenase / glutarate-semialdehyde dehydrogenase: D4L85_01195.
* Succinate semialdehyde => Succinate. Succinate semialdehyde + NADP+ + H2O <=> Succinate + NADPH + H+ (R00714, EC 1.2.1.16, 1.2.1.79). Catalysed by succinate-semialdehyde dehydrogenase / glutarate-semialdehyde dehydrogenase: D4L85_01195.
* Nicotinate D-ribonucleotide => Nicotinate D-ribonucleoside. Nicotinate D-ribonucleotide + H2O <=> Nicotinate D-ribonucleoside + Orthophosphate (R03346, EC 3.1.3.5). Catalysed by 5'-nucleotidase: D4L85_32425; 5'/3'-nucleotidase: surE (D4L85_28055), surE (D4L85_28730).
* Nicotinamide D-ribonucleotide <=> NAD+. ATP + Nicotinamide D-ribonucleotide <=> Diphosphate + NAD+ (R00137, EC 2.7.7.1, 2.7.7.18). Catalysed by nicotinate-nucleotide adenylyltransferase: D4L85_10780; HTH-type transcriptional regulator, transcriptional repressor of NAD biosynthesis genes: D4L85_06680; bifunctional NMN adenylyltransferase/nudix hydrolase: D4L85_07585.
* NAD+ => NADP+. ATP + NAD+ <=> ADP + NADP+ (R00104, EC 2.7.1.23). Catalysed by NAD+ kinase: D4L85_08445.
* NAD+ <=> NADP+. NADPH + NAD+ <=> NADP+ + NADH (R00112, EC 1.6.1.1). Catalysed by NAD(P) transhydrogenase: D4L85_19340.
* NAD+ => Nicotinamide. NAD+ + Histone N6-acetyl-L-lysine + H2O <=> Nicotinamide + Histone-L-lysine + O-Acetyl-ADP-ribose + H+ (R10633, EC 2.3.1.286). Catalysed by NAD-dependent protein deacetylase/lipoamidase: D4L85_21990.
* NAD+ => Nicotinamide. NAD+ + Protein N6-acetyl-L-lysine + H2O <=> Nicotinamide + Protein lysine + O-Acetyl-ADP-ribose + H+ (R10634, EC 2.3.1.286). Catalysed by NAD-dependent protein deacetylase/lipoamidase: D4L85_21990.
* Nicotinamide D-ribonucleotide <=> Nicotinamide. Nicotinamide D-ribonucleotide + Diphosphate <=> Nicotinamide + 5-Phospho-alpha-D-ribose 1-diphosphate (R01271, EC 2.4.2.12). Catalysed by nicotinamide phosphoribosyltransferase: D4L85_07580.
* Nicotinamide D-ribonucleotide => Nicotinamide-beta-riboside. Nicotinamide D-ribonucleotide + H2O <=> Nicotinamide-beta-riboside + Orthophosphate (R02323, EC 3.1.3.5). Catalysed by 5'-nucleotidase: D4L85_32425; 5'/3'-nucleotidase: surE.
* Nicotinamide-beta-riboside => Nicotinamide D-ribonucleotide. ATP + Nicotinamide-beta-riboside <=> ADP + Nicotinamide D-ribonucleotide (R02324, EC 2.7.1.22). Catalysed by HTH-type transcriptional regulator, transcriptional repressor of NAD biosynthesis genes: D4L85_06680.
